One subsystem of Path2Models BMID000000140310, a genome-scale metabolic model of Herpetosiphon aurantiacus (strain ATCC 23779 / DSM 785): 20 reactions and 30 genes.
The model assigns no subsystems; reactions are grouped by the KEGG pathway of their KEGG reaction, so a group may be only a fragment of its pathway. Arrows are two-way because the pipeline did not curate directions.

- ATP + L-aspartate(1-) <=> 4-phosphonato-L-aspartic acid(2-) + ADP in the intracellular. ATP:L-aspartate 4-phosphotransferase (EC 2.7.2.4), encoded by Haur_4508 or MetaCyc_GHYA_150_MONOMER or MetaCyc_GHYA_2313_MONOMER or MetaCyc_GHYA_4563_MONOMER. KEGG R00480.
- H(+) + 4-phosphonato-L-aspartic acid(2-) + NADPH <=> L-aspartate 4-semialdehyde + NADP(+) + phosphate in the intracellular. L-Aspartate-4-semialdehyde:NADP+ oxidoreductase (phosphorylating) (EC 1.2.1.11), encoded by Haur_4196 or MetaCyc_GHYA_4243_MONOMER. KEGG R02291.
- pyruvate + L-aspartate 4-semialdehyde <=> H(+) + H2O + (4S)-4-hydroxy-2,3,4,5-tetrahydro-(2S)-dipicolinate in the intracellular. L-aspartate-4-semialdehyde hydro-lyase [adding pyruvate and cyclizing; (2S,4S)-4-hydroxy-2,3,4,5-tetrahydrodipicolinate-forming] (EC 4.3.3.-, 4.3.3.7), encoded by Haur_2503 or MetaCyc_GHYA_2531_MONOMER. KEGG R10147.
- H(+) + L-aspartate 4-semialdehyde + NADPH <=> L-homoserine zwitterion + NADP(+) in the intracellular. L-homoserine:NADP+ oxidoreductase (EC 1.1.1.3), encoded by MetaCyc_GHYA_1121_MONOMER. KEGG R01775.
- H(+) + LysW-gamma-L-alpha-aminoadipyl 6-phosphate + NADPH <=> 2 H(+) + LysW-gamma-L-alpha-aminoadipate 6-semialdehyde + NADP(+) + phosphate in the intracellular. LysW-gamma-L-alpha-aminoadipate 6-semialdehyde:NADP+ 6-oxidoreductase (phosphorylating) (EC 1.2.1.-), encoded by Haur_3307. KEGG R09777.
- H(+) + LysW-gamma-L-lysine + 2-oxoglutarate <=> LysW-gamma-L-alpha-aminoadipate 6-semialdehyde + L-glutamate in the intracellular. LysW-gamma-L-lysine:2-oxoglutarate 6-aminotransferase (EC 2.6.1.-), encoded by Haur_3309. KEGG R09778.
- L-2-succinylamino-6-oxoheptanedioate(3-) + L-glutamate <=> N-(3-carboxylatopropionyl)-LL-2,6-diaminopimelate(2-) + 2-oxoglutarate in the intracellular. N-Succinyl-L-2,6-diaminoheptanedioate:2-oxoglutarate amino-transferase (EC 2.6.1.17), encoded by Haur_4554. KEGG R04475.
- H2O + 2-oxoglutarate + acetyl-CoA(4-) <=> H(+) + (2R)-homocitrate + CoA in the intracellular. acetyl-CoA:2-oxoglutarate C-acetyltransferase (thioester-hydrolysing, carboxymethyl forming) (EC 2.3.3.14, 4.1.3.21), encoded by Haur_3301. KEGG R00271.
- H2O + but-1-ene-1,2,4-tricarboxylate <=> (2R)-homocitrate in the intracellular. 2-Hydroxybutane-1,2,4-tricarboxylate hydro-lyase (EC 4.2.1.114, 4.2.1.36, 4.2.1.79), encoded by Haur_3302 or Haur_3303 or Haur_2029 or Haur_4105. KEGG R03444.
- succinate(2-) + (2S,6S)-2,6-diaminopimelic acid dizwitterion <=> N-(3-carboxylatopropionyl)-LL-2,6-diaminopimelate(2-) + H2O in the intracellular. N-Succinyl-LL-2,6-diaminoheptanedioate amidohydrolase (EC 3.5.1.18), encoded by Haur_4949. KEGG R02734.
- H(+) + NADPH + (S)-2,3-dihydrodipicolinate <=> (S)-2,3,4,5-tetrahydrodipicolinate(2-) + NADP(+) in the intracellular. 2,3,4,5-Tetrahydrodipicolinate:NADP+ oxidoreductase (EC 1.3.1.26), encoded by Haur_3680. KEGG R04199.
- H(+) + NADH(2-) + (S)-2,3-dihydrodipicolinate <=> (S)-2,3,4,5-tetrahydrodipicolinate(2-) + NAD(+) in the intracellular. 2,3,4,5-Tetrahydrodipicolinate:NAD+ oxidoreductase (EC 1.3.1.26), encoded by Haur_3680. KEGG R04198.
- NAD(+) + (1R,2S)-homoisocitrate <=> NADH(2-) + CO(2) + 2-oxoadipate(2-) in the intracellular. (1R,2S)-1-hydroxybutane-1,2,4-tricarboxylate:NAD+ oxidoreductase (decarboxylating) (EC 1.1.1.286, 1.1.1.87), encoded by Haur_3304. KEGG R01934.
- H(+) + meso-2,6-diaminopimelic acid dizwitterion <=> CO(2) + L-lysinium(1+) in the intracellular. meso-2,6-diaminoheptanedioate carboxy-lyase (L-lysine-forming) (EC 4.1.1.20), encoded by Haur_0013 or MetaCyc_GHYA_13_MONOMER or MetaCyc_GHYA_4569_MONOMER. KEGG R00451.
- H(+) + LysW-gamma-L-lysine + H2O <=> alpha-Aminoadipate carrier protein LysW + L-lysinium(1+) in the intracellular. LysW-gamma-L-lysine carboxypeptidase, encoded by Haur_3310. KEGG R09779.
- alpha-Aminoadipate carrier protein LysW + L-2-aminoadipate + ATP <=> LysW-gamma-L-alpha-aminoadipate + ADP + phosphate in the intracellular. LysW:L-2-aminoadipate ligase (ADP-forming) (EC 6.3.2.-), encoded by Haur_3306. KEGG R09775.
- H(+) + LysW-gamma-L-alpha-aminoadipate + ATP <=> LysW-gamma-L-alpha-aminoadipyl 6-phosphate + ADP in the intracellular. ATP:LysW-gamma-L-alpha-aminoadipate 6-phosphotransferase (EC 2.7.2.-), encoded by Haur_3308. KEGG R09776.
- H(+) + UDP-N-acetylmuramoyl-L-alanyl-D-glutamyl-6-carboxy-L-lysyl-D-alanyl-D-alanine + ADP + phosphate <=> UDP-N-acetylmuramoyl-L-alanyl-D-gamma-glutamyl-meso-2,6-diaminoheptanedioate(4-) + ATP + D-alanyl-D-alanine in the intracellular. UDP-N-acetylmuramoyl-L-alanyl-D-glutamyl-meso-2,6-diaminoheptanedioate:D-alanyl-D-alanine ligase(ADP-forming) (EC 6.3.2.10, 6.3.2.15), encoded by Haur_3516 or MetaCyc_GHYA_3553_MONOMER. KEGG R04617.
- H(+) + UDP-N-acetylmuramoyl-L-alanyl-D-gamma-glutamyl-meso-2,6-diaminoheptanedioate(4-) + ADP + phosphate <=> ATP + meso-2,6-diaminopimelic acid dizwitterion + UDP-N-acetylmuramoyl-L-alanyl-D-glutamate(4-) in the intracellular. UDP-N-acetylmuramoyl-L-alanyl-D-glutamate:(L)-meso-2,6-diaminoheptanedioate gamma-ligase (ADP-forming) (EC 6.3.2.13), encoded by Haur_0084 or MetaCyc_GHYA_85_MONOMER. KEGG R02788.
- H2O + but-1-ene-1,2,4-tricarboxylate <=> (1R,2S)-homoisocitrate in the intracellular. Homoisocitrate hydro-lyase (EC 4.2.1.114, 4.2.1.36), encoded by Haur_3302 or Haur_3303. KEGG R04371.

Subsystem: Lysine biosynthesis